EMBL GEMs Helicobacter muridarum ST1: Lysine biosynthesis
Organism: Helicobacter muridarum ST1
3 reactions and 1 gene.
The model file names no subsystems; reactions are grouped by the subsystem or pathway that their identifiers have in BiGG, VMH, KEGG or MetaCyc, so a group may be only a fragment of its pathway.

1. L-2,3,4,5-tetrahydrodipicolinate N2-acetyltransferase, EC 2.3.1.89
   Acetyl-CoA + H2O + 2,3,4,5-Tetrahydrodipicolinate → CoA + N-Acetyl-L-2-amino-6-oxopimelate  (cytosol)

2. E N-acetyl-L,L-diaminopimelate aminotransferase, EC 2.6.1.-
   L-Glutamate + N-Acetyl-L-2-amino-6-oxopimelate ⇌ 2-Oxoglutarate + N6-Acetyl-LL-2,6-diaminoheptanedioate  (cytosol)
   Genes: WP_052089799.1

3. N-acetyl-L,L-diaminopimelate deacetylase, EC 3.5.1.47
   H2O + N6-Acetyl-LL-2,6-diaminoheptanedioate ⇌ LL-2,6-Diaminoheptanedioate + Acetate  (cytosol)